7,8-dihydroneopterin triphosphate biosynthesis in Nyssa sinensis

Class: Cofactor biosynthesis. Proteins placed by automatic annotation (unreviewed entries).

Other members. Genes: F0562_021716 (A0A5J5BLJ0), F0562_021717 (A0A5J5BNY6), F0562_002259 (A0A5J5C5D7)
